Organism: Epilithonimonas lactis. Proteins placed by automatic annotation (unreviewed entries).

Sub-pathway: L-histidine from 5-phospho-alpha-D-ribose 1-diphosphate
Step 1 of 9: ATP phosphoribosyltransferase (EC 2.4.2.17). Genes: hisG (IO89_12285, A0A085BEV4)
  1-(5-phospho-beta-D-ribosyl)-ATP + diphosphate = 5-phospho-alpha-D-ribose 1-diphosphate + ATP [RHEA:18473]
Step 3 of 9: phosphoribosyl-AMP cyclohydrolase (EC 3.5.4.19); phosphoribosyl-ATP diphosphatase (EC 3.6.1.31). Genes: hisI (IO89_12250, A0A085BEU7)
  1-(5-phospho-beta-D-ribosyl)-5'-AMP + H2O = 1-(5-phospho-beta-D-ribosyl)-5-[(5-phospho-beta-D-ribosylamino)methylideneamino]imidazole-4-carboxamide [RHEA:20049]
  1-(5-phospho-beta-D-ribosyl)-ATP + H2O = 1-(5-phospho-beta-D-ribosyl)-5'-AMP + diphosphate + H(+) [RHEA:22828]
Step 4 of 9: 1-(5-phosphoribosyl)-5-[(5-phosphoribosylamino)methylideneamino]imidazole-4-carboxamide isomerase (EC 5.3.1.16). Genes: hisA (IO89_12260, A0A085BEU9)
  1-(5-phospho-beta-D-ribosyl)-5-[(5-phospho-beta-D-ribosylamino)methylideneamino]imidazole-4-carboxamide = 5-[(5-phospho-1-deoxy-D-ribulos-1-ylimino)methylamino]-1-(5-phospho-beta-D-ribosyl)imidazole-4-carboxamide [RHEA:15469]
Step 5 of 9: imidazole glycerol-phosphate synthase (EC 4.3.2.10). Genes: hisF (IO89_12255, A0A085BEU8)
  5-[(5-phospho-1-deoxy-D-ribulos-1-ylimino)methylamino]-1-(5-phospho-beta-D-ribosyl)imidazole-4-carboxamide + L-glutamine = D-erythro-1-(imidazol-4-yl)glycerol 3-phosphate + 5-amino-1-(5-phospho-beta-D-ribosyl)imidazole-4-carboxamide + L-glutamate + H(+) [RHEA:24793]
Step 5 of 9: imidazole glycerol-phosphate synthase (EC 4.3.2.10); glutaminase (EC 3.5.1.2). Genes: hisH (IO89_12265, A0A085BEV0)
  5-[(5-phospho-1-deoxy-D-ribulos-1-ylimino)methylamino]-1-(5-phospho-beta-D-ribosyl)imidazole-4-carboxamide + L-glutamine = D-erythro-1-(imidazol-4-yl)glycerol 3-phosphate + 5-amino-1-(5-phospho-beta-D-ribosyl)imidazole-4-carboxamide + L-glutamate + H(+) [RHEA:24793]
  L-glutamine + H2O = L-glutamate + NH4(+) [RHEA:15889]
Step 6 of 9: imidazoleglycerol-phosphate dehydratase (EC 4.2.1.19); histidinol-phosphatase (EC 3.1.3.15). Genes: hisB (IO89_12270, A0A085BEV1)
  D-erythro-1-(imidazol-4-yl)glycerol 3-phosphate = 3-(imidazol-4-yl)-2-oxopropyl phosphate + H2O [RHEA:11040]
  L-histidinol phosphate + H2O = L-histidinol + phosphate [RHEA:14465]
Step 7 of 9: histidinol-phosphate transaminase (EC 2.6.1.9). Genes: hisC (IO89_12275, A0A085BEV2)
  L-histidinol phosphate + 2-oxoglutarate = 3-(imidazol-4-yl)-2-oxopropyl phosphate + L-glutamate [RHEA:23744]
Step 9 of 9: histidinol dehydrogenase (EC 1.1.1.23). Genes: hisD (IO89_12280, A0A085BEV3)
  L-histidinol + 2 NAD(+) + H2O = L-histidine + 2 NADH + 3 H(+) [RHEA:20641]

Pathway: L-histidine biosynthesis (amino-acid biosynthesis) in Epilithonimonas lactis.
